Organism: Euzebya pacifica. Proteins placed by automatic annotation (unreviewed entries).

Sub-pathway: 4-amino-2-methyl-5-diphosphomethylpyrimidine from 5-amino-1-(5-phospho-D-ribosyl)imidazole
Step 2 of 3: hydroxymethylpyrimidine kinase (EC 2.7.1.49); phosphooxymethylpyrimidine kinase (EC 2.7.4.7). Genes: DVS28_a3462 (A0A346Y0Z0)
  4-amino-5-hydroxymethyl-2-methylpyrimidine + ATP = 4-amino-2-methyl-5-(phosphooxymethyl)pyrimidine + ADP + H(+) [RHEA:23096]
  4-amino-2-methyl-5-(phosphooxymethyl)pyrimidine + ATP = 4-amino-2-methyl-5-(diphosphooxymethyl)pyrimidine + ADP [RHEA:19893]

Sub-pathway: thiamine phosphate from 4-amino-2-methyl-5-diphosphomethylpyrimidine and 4-methyl-5-(2-phosphoethyl)-thiazole
Step 1 of 1: thiamine phosphate synthase (EC 2.5.1.3). Genes: thiE (DVS28_a2784, A0A346XZ16)
  4-methyl-5-(2-phosphooxyethyl)-thiazole + 4-amino-2-methyl-5-(diphosphooxymethyl)pyrimidine + H(+) = thiamine phosphate + diphosphate [RHEA:22328]
  2-(2-carboxy-4-methylthiazol-5-yl)ethyl phosphate + 4-amino-2-methyl-5-(diphosphooxymethyl)pyrimidine + 2 H(+) = thiamine phosphate + CO2 + diphosphate [RHEA:47848]
  2-[(2R,5Z)-2-carboxy-4-methylthiazol-5(2H)-ylidene]ethyl phosphate + 4-amino-2-methyl-5-(diphosphooxymethyl)pyrimidine + 2 H(+) = thiamine phosphate + CO2 + diphosphate [RHEA:47844]

Sub-pathway: thiamine diphosphate from thiamine phosphate
Step 1 of 1: thiamine-phosphate kinase (EC 2.7.4.16). Genes: thiL (DVS28_a3466, A0A346Y0Z4)
  thiamine phosphate + ATP = thiamine diphosphate + ADP [RHEA:15913]

Not placed at a step:
Member: glycine oxidase (EC 1.4.3.19). Genes: DVS28_a2788 (A0A346XZ20)
  glycine + O2 + H2O = glyoxylate + H2O2 + NH4(+) [RHEA:11532]
Member: thiazole synthase (EC 2.8.1.10). Genes: thiG (DVS28_a2786, A0A346XZ18)
  [ThiS sulfur-carrier protein]-C-terminal-Gly-aminoethanethioate + 2-iminoacetate + 1-deoxy-D-xylulose 5-phosphate = [ThiS sulfur-carrier protein]-C-terminal Gly-Gly + 2-[(2R,5Z)-2-carboxy-4-methylthiazol-5(2H)-ylidene]ethyl phosphate + 2 H2O + H(+) [RHEA:26297]
Member: aminopyrimidine aminohydrolase (EC 3.5.99.2). Genes: DVS28_a1598 (A0A346XVP3)
  4-amino-5-aminomethyl-2-methylpyrimidine + H2O = 4-amino-5-hydroxymethyl-2-methylpyrimidine + NH4(+) [RHEA:31799]
  thiamine + H2O = 5-(2-hydroxyethyl)-4-methylthiazole + 4-amino-5-hydroxymethyl-2-methylpyrimidine + H(+) [RHEA:17509]

Pathway: thiamine diphosphate biosynthesis (cofactor biosynthesis) in Euzebya pacifica.
